Organism: Zea mays P39
Source: MaizeGDB_E2P2_P39 E2P2 pathway table (computationally predicted pathway/genome database)

Steps:
1. GDP-β-L-galactose + α-D-mannose 1-phosphate => GDP-α-D-mannose + β-L-galactose 1-phosphate (EC 2.7.7.69)
   enzyme: GDP-L-galactose/GDP-D-glucose: hexose 1-phosphate guanylyltransferase, encoded by Zm00040ab154360, Zm00040ab282080
   follows step 2
2. GDP-α-D-mannose <=> GDP-β-L-galactose (EC 5.1.3.18)
   enzyme: GDP-mannose 3,5-epimerase, encoded by Zm00040ab050980, Zm00040ab178670

Genes (4): Zm00040ab154360, Zm00040ab282080, Zm00040ab050980, Zm00040ab178670

The pathway described above is: VTC2 cycle

Identifier: PWY4FS-12
Synonyms: GDP-D-mannose biosynthesis
Pathway class: Sugar Degradation
Linked pathways: β-L-galactose 1-phosphate -> L-ascorbate biosynthesis I (L-galactose pathway)
Evidence in the reference record: experimental
References: PMID 17485667

Summary (from the reference record of this pathway):
Ascorbate (vitamin C) is an important antioxidant and an enzyme cofactor. Higher plants and higher animals (but not humans) can synthesize ascorbate. Plants provide the major dietary vitamin C source for humans. The plant ascorbate biosynthesis pathways have only been recently proposed. They differ from what was found in mammals. About the different routes of ascorbate biosynthesis in plants: The existence of alternative routes in plants and the contribution of each route to ascorbate biosynthesis in vivo have been under debate. Wheeler et al originally proposed a so called linear L-galactose pathway (see L-ascorbate biosynthesis I (L-galactose pathway)) that will require PMI (phosphomannose isomerase), PMM (phosphomannomutase) and VTC1 (GDP-D-mannose pyrophosphorylase) among the others [PMID 9620799]. The failure of detecting PMI activity in many plants in the past has prompted the search for alternative routes and the subsequent proposal of the L-gulose pathway (see L-ascorbate biosynthesis II (L-gulose pathway)) [PMID 12954627], VTC2 cycle (depicted here) [PMID 17485667], and extended VTC2 cycle (see extended VTC2 cycle) [PMID 17950389]. However, the recent detection of PMI activity in Arabidopsis, the lower ascorbate contents observed in a PMI silencing line of tobacco, and conversely the higher ascorbate contents obtained in a PMI over-expressing line, and the lower ascorbate levels in the Arabidopsis VTC1 mutants all argue in favor of the linear L-galactose pathway (reviewed in [PMID 18824398]). Another controversial is on VTC2/VTC5. Two activities of VTC2 have been reported, GDP-L-galactose phosphorylase and GDP-L-galactose: hexose-1-P guanylyltransferase. One study suggested the major activity of VTC2 being the guanylyltransferase activity [PMID 17485667], whereas another study suggested phosphorylase being the major activity of VTC2 [PMID 17462988]. The guanylyltransferase activity is critical for the VTC2 cycle and the extended VTC2 cycle. Nonetheless, both activities lead to the formation of L-galactose-1-P, an intermediate in the L-galactose pathway. Arabidopsis double mutants of VTC2/VTC5 are seedling lethal, which can be rescued by supplementation with L-galactose [PMID 17877701]. It demonstrates that the L-galactose pathway is a critical source of ascorbate, at least in Arabidopsis. The extended VTC2 cycle, includes an extra yet unidentified enzyme in comparison with the VTC2 cycle. The putative GDP-D-mannose 2"-epimerase catalyzes the reversible conversion of GDP-D-glucose to GDP-D-mannose. GDP-D-glucose, that can be formed by VTC2, strongly inhibits the GDP-D-mannose 3",5"-epimerase, another enzyme in the VTC2 cycle. Thus, the conversion of the "toxic" GDP-D-glucose by the extended VTC2 cycle puts the pathway in favor over the original VTC2 cycle (reviewed in [PMID 17950389]). In addition, the extended VTC2 cycle can make direct use of D-glucose-1-P which is derived from photosynthesis. The intermediate GDP-sugars in ascorbate biosynthesis are also substrates for cell wall polysaccharides and protein glycosylation.
